A KEGG organism pathway
Organism: Staphylococcus devriesei (Prokaryotes > Bacteria > Bacilli > Staphylococcus)
The steps and any description are KEGG's general ones. This genome's genes are matched to them by orthology.

Reaction sequence 1:
1) trans,trans-Farnesyl diphosphate => Presqualene diphosphate. 2 trans,trans-Farnesyl diphosphate <=> Diphosphate + Presqualene diphosphate (R00702, EC 2.5.1.96). Catalysed by 4,4'-diapophytoene synthase: Q2T90_05250.
2) Presqualene diphosphate => 4,4'-Diapophytoene. Presqualene diphosphate <=> 4,4'-Diapophytoene + Diphosphate (R09793, EC 2.5.1.96). Catalysed by 4,4'-diapophytoene synthase: Q2T90_05250.
3) 4,4'-Diapophytoene => 4,4'-Diaponeurosporene. 4,4'-Diapophytoene + 3 FAD <=> 4,4'-Diaponeurosporene + 3 FADH2 (R07653, EC 1.3.8.2). Catalysed by 4,4'-diapophytoene desaturase: crtI (Q2T90_05245).
4) 4,4'-Diaponeurosporene => 4,4'-Diaponeurosporen-4-al. 4,4'-Diaponeurosporene + 2 Reduced acceptor + 2 Oxygen <=> 4,4'-Diaponeurosporen-4-al + 2 Acceptor + 3 H2O (R09727, EC 1.14.99.44). Catalysed by diapolycopene oxygenase: crtI (Q2T90_05260).
5) 4,4'-Diaponeurosporen-4-al => 4,4'-Diaponeurosporenic acid. 4,4'-Diaponeurosporen-4-al + Reduced acceptor + Oxygen <=> 4,4'-Diaponeurosporenic acid + Acceptor + H2O (R09728, EC 1.2.99.-). Catalysed by 4,4'-diapolycopenoate synthase / 4,4'-diaponeurosporenal dehydrogenase: Q2T90_02705; diapolycopene oxygenase: crtI.
6) 4,4'-Diaponeurosporenic acid <=> Glucosyl-4,4'-diaponeurosporenoate (R07655, EC 2.4.1.-). Catalysed by 4,4'-diaponeurosporenoate glycosyltransferase: Q2T90_05255.
7) Glucosyl-4,4'-diaponeurosporenoate <=> Staphyloxanthin (R07656, EC 2.3.1.-). Catalysed by glycosyl-4,4'-diaponeurosporenoate acyltransferase: Q2T90_05265.

Further reactions:
  4,4'-Diaponeurosporene => 4,4'-Diaponeurosporenic acid. 4,4'-Diaponeurosporene + 3 Reduced acceptor + 3 Oxygen <=> 4,4'-Diaponeurosporenic acid + 3 Acceptor + 4 H2O (R07654). Catalysed by diapolycopene oxygenase: crtI.
  4,4'-Diaponeurosporene => 4,4'-Diapolycopene. 4,4'-Diaponeurosporene + FAD <=> 4,4'-Diapolycopene + FADH2 (R09746, EC 1.3.8.2). Catalysed by 4,4'-diapophytoene desaturase: crtI.
  4,4'-Diapolycopene => 4,4'-Diapolycopenedial. 4,4'-Diapolycopene + 4 Reduced acceptor + 4 Oxygen <=> 4,4'-Diapolycopenedial + 4 Acceptor + 6 H2O (R09671, EC 1.14.99.44). Catalysed by diapolycopene oxygenase: crtI.
  4,4'-Diapolycopenedial => 4,4'-Diapolycopene-4,4'-dioate. 4,4'-Diapolycopenedial + 2 H2O + 2 Acceptor <=> 4,4'-Diapolycopene-4,4'-dioate + 2 Reduced acceptor (R11914, EC 1.2.99.10). Catalysed by 4,4'-diapolycopenoate synthase / 4,4'-diaponeurosporenal dehydrogenase: Q2T90_02705.

This pathway is Carotenoid biosynthesis - Staphylococcus devriesei.
KEGG pathway sdev00906
Class: Metabolism > Metabolism of terpenoids and polyketides

Modules complete in this genome:
  Staphyloxanthin biosynthesis, bacteria, farnesyl-PP => staphyloxanthin (M01038)
